EMBL GEMs Chlamydia felis Fe C 56: Transport
Organism: Chlamydia felis Fe C 56
42 reactions and 26 genes.
The model file names no subsystems; reactions are grouped by the subsystem or pathway that their identifiers have in BiGG, VMH, KEGG or MetaCyc, so a group may be only a fragment of its pathway.

- 4-Aminobenzoate [extracellular space] ⇌ 4-Aminobenzoate [cytosol]. 4 aminobenzoate extracellular to cytosol, no gene assigned.
- AMP [extracellular space] + H+ [extracellular space] ⇌ AMP [cytosol] + H+ [cytosol]. AMP transport inout via proton symport, no gene assigned.
- ATP [cytosol] + Cadmium [cytosol] + H2O [cytosol] → ADP [cytosol] + H+ [cytosol] + Phosphate [cytosol] + Cadmium [extracellular space]. Cadmium transport out via ABC system (EC 3.6.3.46), encoded by WP_011457672.1.
- CoA [extracellular space] ⇌ CoA [cytosol]. COAt, no gene assigned.
- Co2+ [cytosol] ⇌ Co2+ [extracellular space]. Cobalt (Co+2) transport via diffusion (extracellular to cytoplasm), no gene assigned.
- D-Alanine [extracellular space] + H+ [extracellular space] ⇌ D-Alanine [cytosol] + H+ [cytosol]. D-alanine transport via proton symport, encoded by WP_011457680.1.
- Dodecanoate (n-C12:0) [periplasm] + H+ [periplasm] → Dodecanoate (n-C12:0) [cytosol] + H+ [cytosol]. Dodecanoate transport via proton symport, no gene assigned.
- ATP [cytosol] + H2O [cytosol] + Cys-Gly [extracellular space] → ADP [cytosol] + Cys-Gly [cytosol] + H+ [cytosol] + Phosphate [cytosol]. Dipeptide transport via ABC system  cgly, encoded by WP_011457953.1 and WP_011457954.1 and WP_011457956.1 and WP_011458491.1.
- H+ [extracellular space] + D-Serine [extracellular space] ⇌ H+ [cytosol] + D-Serine [cytosol]. D-serine transport via proton symport, encoded by WP_011457680.1.
- DTMP [extracellular space] + H+ [extracellular space] ⇌ DTMP [cytosol] + H+ [cytosol]. DTMP transport inout via proton symport, no gene assigned.
- 2 Phosphate [cytosol] + D-Fructose 6-phosphate [extracellular space] → D-Fructose 6-phosphate [cytosol] + 2 Phosphate [extracellular space]. Fructose 6 phosphate transport via phosphate antiport, no gene assigned.
- ATP [cytosol] + H2O [cytosol] + Fe2+ [extracellular space] → ADP [cytosol] + Fe2+ [cytosol] + H+ [cytosol] + Phosphate [cytosol]. Iron (II) transport via ABC system, encoded by WP_011458357.1.
- H+ [extracellular space] + Folate [extracellular space] ⇌ H+ [cytosol] + Folate [cytosol]. Folate transport via proton simport, no gene assigned.
- Phosphoenolpyruvate [cytosol] + D-Fructose [extracellular space] → D-Fructose 1-phosphate [cytosol] + Pyruvate [cytosol]. D-fructose transport via PEP:Pyr PTS, encoded by WP_011458208.1 or WP_011458209.1.
- Fumarate [extracellular space] + H+ [extracellular space] ⇌ Fumarate [cytosol] + H+ [cytosol]. Fumarate reversible transport via symport, encoded by WP_011457948.1.
- ATP [cytosol] + H2O [cytosol] + L-Glutamate [extracellular space] → ADP [cytosol] + L-Glutamate [cytosol] + H+ [cytosol] + Phosphate [cytosol]. L-glutamate transport via ABC system (EC 3.6.3.21), encoded by WP_011458016.1 and WP_011458032.1.
- L-Glutamate [extracellular space] + H+ [extracellular space] ⇌ L-Glutamate [cytosol] + H+ [cytosol]. L glutamate transport via proton symport  reversible, encoded by WP_011458340.1.
- L-Glutamate [extracellular space] + Sodium [extracellular space] → L-Glutamate [cytosol] + Sodium [cytosol]. Na+/glutamate symport, encoded by WP_011458066.1 or WP_011458340.1.
- Glycerol 3-phosphate [extracellular space] + H+ [extracellular space] → Glycerol 3-phosphate [cytosol] + H+ [cytosol]. Glycerol 3 phosphate transport in via proton symport, encoded by WP_041468035.1.
- Phosphate [cytosol] + Glycerol 3-phosphate [extracellular space] → Glycerol 3-phosphate [cytosol] + Phosphate [extracellular space]. Glycerol-3-phosphate : phosphate antiporter, encoded by WP_041468035.1.
- H+ [periplasm] + Hexadecanoate (n-C16:0) [periplasm] → H+ [cytosol] + Hexadecanoate (n-C16:0) [cytosol]. Hexadecanoate transport via proton symport, no gene assigned.
- ATP [cytosol] + H2O [cytosol] + L-Histidine [extracellular space] → ADP [cytosol] + H+ [cytosol] + L-Histidine [cytosol] + Phosphate [cytosol]. L-histidine transport via ABC system (EC 3.6.3.21), no gene assigned.
- H+ [extracellular space] + 4-Hydroxyphenylacetate [extracellular space] ⇌ H+ [cytosol] + 4-Hydroxyphenylacetate [cytosol]. Ydroxyphenylacetate transport in via proton symporter, no gene assigned.
- H+ [extracellular space] + L-Isoleucine [extracellular space] ⇌ H+ [cytosol] + L-Isoleucine [cytosol]. L isoleucine reversible transport via proton symport, encoded by WP_011457641.1.
- H+ [extracellular space] + L-Leucine [extracellular space] ⇌ H+ [cytosol] + L-Leucine [cytosol]. L leucine reversible transport via proton symport, encoded by WP_011457641.1.
- L-Leucine [periplasm] + Sodium [periplasm] ⇌ L-Leucine [cytosol] + Sodium [cytosol]. L-leucine transport in via sodium symport, encoded by WP_011457641.1.
- H+ [extracellular space] + L-Malate [extracellular space] ⇌ H+ [cytosol] + L-Malate [cytosol]. L malate reversible transport via proton symport, encoded by WP_011457948.1.
- ATP [cytosol] + H2O [cytosol] + Maltose [extracellular space] → ADP [cytosol] + H+ [cytosol] + Maltose [cytosol] + Phosphate [cytosol]. Maltose transport via ABC system (EC 3.6.3.19), no gene assigned.
- H+ [extracellular space] + D-Mannose 1-phosphate [extracellular space] ⇌ H+ [cytosol] + D-Mannose 1-phosphate [cytosol]. MAN1P transport inout via proton symport, no gene assigned.
- Phosphoenolpyruvate [cytosol] + D-Mannose [extracellular space] → D-Mannose 6-phosphate [cytosol] + Pyruvate [cytosol]. D-mannose transport via PEP:Pyr PTS, encoded by WP_011458209.1.
- Magnesium [extracellular space] → Magnesium [cytosol]. Magnesium transport in/out via permease (no H+), encoded by WP_041468088.1.
- ATP [cytosol] + H2O [cytosol] + Mn2+ [extracellular space] → ADP [cytosol] + H+ [cytosol] + Mn2+ [cytosol] + Phosphate [cytosol]. Manganese transport via ABC system (EC 3.6.3.35), encoded by (WP_011458354.1 and WP_011458355.1 and WP_011458356.1) or (WP_011458119.1 and WP_011458120.1 and WP_011458121.1 and WP_011458122.1).
- ATP [cytosol] + H2O [cytosol] + Nickel [extracellular space] → ADP [cytosol] + H+ [cytosol] + Nickel [cytosol] + Phosphate [cytosol]. Nickel transport via ABC system (EC 3.6.3.24), no gene assigned.
- H+ [periplasm] + Octadecanoate (n-C18:0) [periplasm] → H+ [cytosol] + Octadecanoate (n-C18:0) [cytosol]. Octadecanoate transport via proton symport, no gene assigned.
- H+ [periplasm] + Octadecenoate (n-C18:1) [periplasm] → H+ [cytosol] + Octadecenoate (n-C18:1) [cytosol]. Octadecenoate transport via proton symport, no gene assigned.
- H+ [extracellular space] + Riboflavin [extracellular space] → H+ [cytosol] + Riboflavin [cytosol]. Riboflavin transport in via proton symport, no gene assigned.
- H+ [extracellular space] + Sulfate [extracellular space] → H+ [cytosol] + Sulfate [cytosol]. Sulfate transport in via proton symport, encoded by WP_011457821.1.
- Sulfur [extracellular space] ⇌ Sulfur [cytosol]. Sulfur diffusion, spontaneous (no gene).
- H+ [periplasm] + Tetradecanoate (n-C14:0) [periplasm] → H+ [cytosol] + Tetradecanoate (n-C14:0) [cytosol]. Tetradecanoate transport via proton symport, no gene assigned.
- H+ [extracellular space] + L-Tyrosine [extracellular space] ⇌ H+ [cytosol] + L-Tyrosine [cytosol]. L tyrosine reversible transport via proton symport, encoded by WP_011457780.1.
- H+ [extracellular space] + L-Valine [extracellular space] ⇌ H+ [cytosol] + L-Valine [cytosol]. L valine reversible transport via proton symport, encoded by WP_011457641.1.
- ATP [cytosol] + H2O [cytosol] + Zinc [extracellular space] → ADP [cytosol] + H+ [cytosol] + Phosphate [cytosol] + Zinc [cytosol]. Zinc transport via ABC system (EC 3.6.3.5), encoded by WP_011458354.1 and WP_011458355.1 and WP_011458356.1.